SENP6: predicted functional interactions
Reactome functional interaction network. Organism: Homo sapiens.

SENP6 has a predicted functional interaction (classifier score) with SUMO1 (0.92), SUMO2 (0.91).